superpathway of choline biosynthesis

Organism: Capsicum annuum
Source: CannuumCyc enzyme list, placed on PMN pathways by enzyme name (computationally predicted pathway/genome database)

Steps:
[choline biosynthesis I]
1. H+ + L-serine => ethanolamine + CO2 (EC 4.1.1; RXN-5641)
   no enzyme is linked to this step in the database
2. ethanolamine + ATP => H+ + O-phosphoethanolamine + ADP (EC 2.7.1.82; ETHANOLAMINE-KINASE-RXN)
   enzyme: ethanolamine kinase, encoded by CA12g11710, CA00g54050, CA02g00550
3. S-adenosyl-L-methionine + O-phosphoethanolamine => H+ + S-adenosyl-L-homocysteine + N-methylethanolamine phosphate (EC 2.1.1.103; 2.1.1.103-RXN)
   enzyme: phosphoethanolamine N-methyltransferase, encoded by CA12g11540, CA02g09000, CA03g32710, CA06g17700, CA06g17710
4. S-adenosyl-L-methionine + N-methylethanolamine phosphate => H+ + N-dimethylethanolamine phosphate + S-adenosyl-L-homocysteine (EC 2.1.1.103; RXN-5642)
   no enzyme is linked to this step in the database
5. S-adenosyl-L-methionine + N-dimethylethanolamine phosphate => H+ + phosphocholine + S-adenosyl-L-homocysteine (EC 2.1.1.103; RXN-5643)
   no enzyme is linked to this step in the database
6. phosphocholine + H2O => choline + phosphate (EC 3.1.3.75; RXN-5647; location: periplasm (sensu Gram-negative Bacteria))
   enzyme: phosphocholine phosphatase, encoded by CA00g41110, CA06g16310, CA09g01760, CA09g01800
[choline biosynthesis III]
7. H+ + phosphocholine + CTP => CDP-choline + diphosphate (EC 2.7.7.15; 2.7.7.15-RXN)
   no enzyme is linked to this step in the database
8. a 1,2-diacyl-sn-glycerol + CDP-choline => a phosphatidylcholine + CMP + H+ (EC 2.7.8.2; RXN-5781)
   enzyme: diacylglycerol cholinephosphotransferase, encoded by CA11g02160
9. a phosphatidylcholine + H2O => a phosphatidate + choline + H+ (EC 3.1.4.4; PHOSCHOL-RXN)
   enzyme: phosphatidylcholine cholineesterase, encoded by CA10g06690, CA10g07750, CA11g13130, CA02g20620, CA01g03580, CA01g16770, CA01g16790, CA08g12640, CA01g19440, CA03g36190, CA03g31770, CA04g13450, CA04g22320, CA05g05160, CA06g17100, CA08g03110, CA08g03130, CA08g05980, CA08g14360, CA09g08110
[choline biosynthesis II]
10. S-adenosyl-L-methionine + ethanolamine => H+ + N-monomethylethanolamine + S-adenosyl-L-homocysteine (EC 2.1.1; RXN-5761)
11. S-adenosyl-L-methionine + N-monomethylethanolamine => H+ + N-dimethylethanolamine + S-adenosyl-L-homocysteine (EC 2.1.1; RXN-5762)
12. S-adenosyl-L-methionine + N-dimethylethanolamine => H+ + choline + S-adenosyl-L-homocysteine (EC 2.1.1; RXN-5763)

Genes (33): CA12g11710, CA00g54050, CA02g00550, CA12g11540, CA02g09000, CA03g32710, CA06g17700, CA06g17710, CA00g41110, CA06g16310, CA09g01760, CA09g01800, CA11g02160, CA10g06690, CA10g07750, CA11g13130, CA02g20620, CA01g03580, CA01g16770, CA01g16790, CA08g12640, CA01g19440, CA03g36190, CA03g31770, CA04g13450, CA04g22320, CA05g05160, CA06g17100, CA08g03110, CA08g03130, CA08g05980, CA08g14360, CA09g08110

Identifier: PWY-4762
Pathway class: Fatty Acid and Lipid Biosynthesis
Sub-pathways: choline biosynthesis III; choline biosynthesis I
Evidence in the reference record: curator inference

Summary (from the reference record of this pathway):
Summary from MetaCyc: Choline is a fundamental metabolite in plants because of its contribution to the synthesis of the membrane phospholipid phosphatidylcholine, which accounts for 40 to 60% of lipids in non-plastid plant membranes [PMID 12215503]. Choline is also a precursor for the formation of glycine betaine (glycine betaine biosynthesis III (plants)) in certain plants such as spinach, where this osmoprotectant is accumulated and confers also tolerance to salinity, drought, and other environmental stresses. In addition choline has been recognized as an essential nutrient for humans [PMID 11481443]. The choline biosynthetic pathway enables plants to decouple choline synthesis from lipid metabolism (Kennedy pathway - triacylglycerol biosynthesis) and provides them with the metabolic flexibility to adapt to environmental conditions where large and variable amounts of choline are beneficial for survival [PMID 11461929]. The first step in choline biosynthesis is the direct decarboxylation of serine to ethanolamine [PMID 11461929], which is catalyzed by a serine decarboxylase unique to plants [PMID 14634155]. Ethanolamine is widely recognized as the entrance compound to choline biosynthesis. The synthesis of choline from ethanolamine may take place at three parallel pathways, where three consecutive N-methylation steps are carried out either on free-bases, phospho-bases [PMID 10799484], phosphatidyl-bases [PMID 11481443] or a mixture of the latter. The biosynthesis of choline appears to be regulated by a feedback response of phosphocholine inhibiting its own synthesis by decreasing N-methyltransferase (PEAMT) activities involved in the pathway [PMID 10799484]. The activity of PEAMT was considerably increased when plants were exposed to salt stress [PMID 10799484] [PMID 12232019], which is consistent with the high demand for choline as osmoprotectant precursor in such plants. The release of choline from the different pathway levels is species-specific. Phosphocholine can either be directly dephosphorylated to release choline as observed in spinach [PMID 12232019] or incorporated into phosphatidylcholine with the subsequent release of choline, as in tobacco [PMID 10806254].
